Pathway: Novobiocin biosynthesis - Clostridium gasigenes
KEGG pathway cgas00401
Organism: Clostridium gasigenes (Prokaryotes > Bacteria > Clostridia > Clostridium)
Genes are placed on KEGG's reference pathway by orthology. The organism may not use every step.
Class: Metabolism > Biosynthesis of other secondary metabolites

## Reactions
* L-Tyrosine <=> 3-(4-Hydroxyphenyl)pyruvate. L-Tyrosine + 2-Oxoglutarate <=> 3-(4-Hydroxyphenyl)pyruvate + L-Glutamate (R00734, EC 2.6.1.1, 2.6.1.9). Catalysed by aspartate aminotransferase: J1C67_01085, J1C67_06780; histidinol-phosphate aminotransferase: hisC (J1C67_02740), J1C67_07545.
* Prephenate => 3-(4-Hydroxyphenyl)pyruvate. Prephenate + NAD+ <=> 3-(4-Hydroxyphenyl)pyruvate + CO2 + NADH + H+ (R01728, EC 1.3.1.12). Catalysed by prephenate dehydrogenase: J1C67_10190.
